MapMan bin: Cell cycle organisation > DNA replication > elongation > DNA-tracking platform > sliding clamp protein (PCNA)
Species: Trochodendron aralioides
Database: MapMan bin assignment (PLAZA 5.0)
Identifier: 13.2.3.4.1
Parent bin: Cell cycle organisation > DNA replication > elongation > DNA-tracking platform

Genes assigned to this bin (2):
- TAR633G0461
- TAR636G2785
